One subsystem of AGORA2 Bacteroides caccae ERR2221107, a genome-scale metabolic model of Bacteroides caccae ERR2221107, version 2.01: 24 reactions and 30 genes.

reaction | equation | compartment | EC | gene rule | PMID
6-phospho-beta-glucosidase | H2O + Salicin 6-phosphate → 2-(Hydroxymethyl)phenol + D-Glucose 6-phosphate | cytosol | 3.2.1.86 | - | -
alpha-D-Glucose 6-phosphate ketol-isomerase | D-Glucose 6-phosphate ⇌ beta-D-glucose 6-phosphate | cytosol | 5.3.1.9 | ERR2221107.contigs.RAST.CDS.911 | -
beta-D-Glucose 6-phosphate ketol-isomerase | beta-D-glucose 6-phosphate ⇌ D-Fructose 6-phosphate | cytosol | 5.3.1.9 | ERR2221107.contigs.RAST.CDS.911 | -
Phosphofructokinase | ATP + D-Fructose 6-phosphate → ADP + D-Fructose 1,6-bisphosphate + H+ | cytosol | 2.7.1.11 | ERR2221107.contigs.RAST.CDS.854 or ERR2221107.contigs.RAST.CDS.2143 | -
Fructose-Bisphosphate Aldolase | D-Fructose 1,6-bisphosphate ⇌ Dihydroxyacetone phosphate + Glyceraldehyde 3-phosphate | cytosol | 4.1.2.13 | ERR2221107.contigs.RAST.CDS.354 or (ERR2221107.contigs.RAST.CDS.2139 or ERR2221107.contigs.RAST.CDS.1752) | -
Triose-Phosphate Isomerase | Dihydroxyacetone phosphate ⇌ Glyceraldehyde 3-phosphate | cytosol | 5.3.1.1 | ERR2221107.contigs.RAST.CDS.4245 or ERR2221107.contigs.RAST.CDS.4246 | -
Glyceraldehyde-3-Phosphate Dehydrogenase | Glyceraldehyde 3-phosphate + NAD+ + phosphate ⇌ 3-Phospho-D-glyceroyl phosphate + H+ + NADH | cytosol | 1.2.1.12, 1.2.1.59 | ERR2221107.contigs.RAST.CDS.4504 | -
Phosphoglycerate Kinase | 3-Phospho-D-glycerate + ATP ⇌ 3-Phospho-D-glyceroyl phosphate + ADP | cytosol | 2.7.2.3 | ERR2221107.contigs.RAST.CDS.335 | -
Fructose-Bisphosphatase | D-Fructose 1,6-bisphosphate + H2O → D-Fructose 6-phosphate + phosphate | cytosol | 3.1.3.11 | ERR2221107.contigs.RAST.CDS.3108 | -
Glucose-6-Phosphate Isomerase | D-Glucose 6-phosphate ⇌ D-Fructose 6-phosphate | cytosol | 5.3.1.9 | ERR2221107.contigs.RAST.CDS.911 | -
phosphoglucomutase | beta D-Glucose 1-phosphate ⇌ beta-D-glucose 6-phosphate | cytosol | 5.4.2.2 | ERR2221107.contigs.RAST.CDS.913 | -
Phosphoglucomutase | D-Glucose 1-phosphate ⇌ D-Glucose 6-phosphate | cytosol | 5.4.2.2, 5.4.2.5, 5.4.2.8 | ERR2221107.contigs.RAST.CDS.217 | -
Acetyl Coenzyme A Synthetase | Acetate + ATP + CoA → Acetyl-CoA + AMP + Diphosphate | cytosol | 6.2.1.1 | - | -
pyruvate dehydrogenase (dihydrolipoamide) reversible | S-Acetyldihydrolipoamide + CoA ⇌ Acetyl-CoA + dihydrolipoamide | cytosol | 2.3.1.12 | ERR2221107.contigs.RAST.CDS.3202 | -
pyruvate dehydrogenase (dihydrolipoamide dehydrogenase) | dihydrolipoamide + NAD+ → H+ + lipoamide + NADH | cytosol | 1.8.1.4 | ERR2221107.contigs.RAST.CDS.1735 or ERR2221107.contigs.RAST.CDS.3204 or (ERR2221107.contigs.RAST.CDS.1252 or ERR2221107.contigs.RAST.CDS.211) | -
Enolase | D-Glycerate 2-phosphate ⇌ H2O + Phosphoenolpyruvate | cytosol | 4.2.1.11 | ERR2221107.contigs.RAST.CDS.3537 | -
Pyruvate Kinase | ADP + H+ + Phosphoenolpyruvate → ATP + Pyruvate | cytosol | 2.7.1.40 | ERR2221107.contigs.RAST.CDS.2792 | -
Pyruvate,phosphate dikinase. | ATP + phosphate + Pyruvate → AMP + H+ + Phosphoenolpyruvate + Diphosphate | cytosol | 2.7.9.1 | ERR2221107.contigs.RAST.CDS.3656 | -
phosphoenolpyruvate synthase | ATP + H2O + Pyruvate → AMP + 2 H+ + Phosphoenolpyruvate + phosphate | cytosol | 2.7.9.2 | ERR2221107.contigs.RAST.CDS.606 | -
aldose 1-epimerase (glucose), reversible | beta D-glucose ⇌ D-glucose | cytosol | 5.1.3.3 | ERR2221107.contigs.RAST.CDS.3173 or ERR2221107.contigs.RAST.CDS.3177 or ERR2221107.contigs.RAST.CDS.2563 | -
Hexokinase (D-Glucose:ATP) | ATP + D-glucose → ADP + D-Glucose 6-phosphate + H+ | cytosol | 2.7.1.1, 2.7.1.2 | ERR2221107.contigs.RAST.CDS.1416 or ERR2221107.contigs.RAST.CDS.439 | -
ATPD-glucose 6-phosphotransferase | ATP + beta D-glucose → ADP + beta-D-glucose 6-phosphate + H+ | cytosol | 2.7.1.1 | ERR2221107.contigs.RAST.CDS.1416 or ERR2221107.contigs.RAST.CDS.439 | -
Phosphofructokinase | ATP + D-Tagatose 6-phosphate → ADP + H+ + D-Tagatose 1,6-biphosphate | cytosol | 2.7.1.11 | ERR2221107.contigs.RAST.CDS.854 or ERR2221107.contigs.RAST.CDS.2143 | -
Phosphoglycerate Mutase | D-Glycerate 2-phosphate ⇌ 3-Phospho-D-glycerate | cytosol | 5.4.2.1, 5.4.2.11, 5.4.2.12 | (ERR2221107.contigs.RAST.CDS.1751 or ERR2221107.contigs.RAST.CDS.2140) or ERR2221107.contigs.RAST.CDS.2607 | -

Subsystem: Glycolysis/gluconeogenesis